Organism: Sedimenticola thiotaurini. Proteins placed by automatic annotation (unreviewed entries).

Sub-pathway: 2-amino-4-hydroxy-6-hydroxymethyl-7,8-dihydropteridine diphosphate from 7,8-dihydroneopterin triphosphate
Step 3 of 4: dihydroneopterin aldolase (EC 4.1.2.25); 7,8-dihydroneopterin epimerase (EC 5.1.99.8). Genes: AAY24_15435 (A0A0F7K191)
  7,8-dihydroneopterin = 6-hydroxymethyl-7,8-dihydropterin + glycolaldehyde [RHEA:10540]
  7,8-dihydroneopterin = 7,8-dihydromonapterin [RHEA:45328]

Sub-pathway: 7,8-dihydrofolate from 2-amino-4-hydroxy-6-hydroxymethyl-7,8-dihydropteridine diphosphate and 4-aminobenzoate
Step 1 of 2: dihydropteroate synthase (EC 2.5.1.15). Genes: folP (AAY24_08300, A0A0F7JYJ5)
  (7,8-dihydropterin-6-yl)methyl diphosphate + 4-aminobenzoate = 7,8-dihydropteroate + diphosphate [RHEA:19949]
Step 2 of 2: tetrahydrofolate synthase (EC 6.3.2.17); dihydrofolate synthase (EC 6.3.2.12). Genes: AAY24_06075 (A0A0F7JWE1)
  (6S)-5,6,7,8-tetrahydrofolyl-(gamma-L-Glu)(n) + L-glutamate + ATP = (6S)-5,6,7,8-tetrahydrofolyl-(gamma-L-Glu)(n+1) + ADP + phosphate + H(+) [RHEA:10580]
  7,8-dihydropteroate + L-glutamate + ATP = 7,8-dihydrofolate + ADP + phosphate + H(+) [RHEA:23584]
  10-formyltetrahydrofolyl-(gamma-L-Glu)(n) + L-glutamate + ATP = 10-formyltetrahydrofolyl-(gamma-L-Glu)(n+1) + ADP + phosphate + H(+) [RHEA:51904]
  (6R)-5,10-methylenetetrahydrofolyl-(gamma-L-Glu)(n) + L-glutamate + ATP = (6R)-5,10-methylenetetrahydrofolyl-(gamma-L-Glu)(n+1) + ADP + phosphate + H(+) [RHEA:51912]

Sub-pathway: 5,6,7,8-tetrahydrofolate from 7,8-dihydrofolate
Step 1 of 1: dihydrofolate reductase (EC 1.5.1.3). Genes: AAY24_14095 (A0A0F7K147)
  (6S)-5,6,7,8-tetrahydrofolate + NADP(+) = 7,8-dihydrofolate + NADPH + H(+) [RHEA:15009]

Not placed at a step:
Other members. Genes: AAY24_02325 (A0A0F7JVK6), AAY24_15440 (A0A0F7JYV2)

Pathway: tetrahydrofolate biosynthesis (cofactor biosynthesis) in Sedimenticola thiotaurini.
